Inositol phosphate metabolism - Cohnella candida
KEGG pathway coh00562
Organism: Cohnella candida (Prokaryotes > Bacteria > Bacilli > Cohnella)
Projected from a reference pathway through KEGG orthologs, so not all of it need apply to this organism.
Class: Metabolism > Carbohydrate metabolism

[Reactions]
- 1D-myo-Inositol 3-phosphate => myo-Inositol. 1D-myo-Inositol 3-phosphate + H2O <=> myo-Inositol + Orthophosphate (R01187, EC 3.1.3.25). Catalysed by myo-inositol-1(or 4)-monophosphatase: EAV92_23935.
- Inositol 1-phosphate => myo-Inositol. Inositol 1-phosphate + H2O <=> myo-Inositol + Orthophosphate (R01185, EC 3.1.3.25). Catalysed by myo-inositol-1(or 4)-monophosphatase: EAV92_23935.
- 2,4,6/3,5-Pentahydroxycyclohexanone <=> 3D-3,5/4-Trihydroxycyclohexane-1,2-dione. 2,4,6/3,5-Pentahydroxycyclohexanone <=> 3D-3,5/4-Trihydroxycyclohexane-1,2-dione + H2O (R02782, EC 4.2.1.44). Catalysed by inosose dehydratase: EAV92_02880.
- Glycerone phosphate => D-Glyceraldehyde 3-phosphate. D-Glyceraldehyde 3-phosphate <=> Glycerone phosphate (R01015, EC 5.3.1.1). Catalysed by triosephosphate isomerase (TIM): EAV92_20665.
- myo-Inositol 4-phosphate => myo-Inositol. myo-Inositol 4-phosphate + H2O <=> myo-Inositol + Orthophosphate (R01186, EC 3.1.3.25). Catalysed by myo-inositol-1(or 4)-monophosphatase: EAV92_23935.
- scyllo-Inositol <=> 2,4,6/3,5-Pentahydroxycyclohexanone. scyllo-Inositol + NADP+ <=> 2,4,6/3,5-Pentahydroxycyclohexanone + NADPH + H+ (R09954, EC 1.1.1.-). Catalysed by scyllo-inositol 2-dehydrogenase (NADP+): EAV92_00230.

[Other genes on the map]
- EAV92_06330: acid phosphatase [K21302; EC 3.1.3.64]
